Organism: Bos taurus

Subunits
Blood-brain barrier large neutral amino acid transporter (SLC7A5, UniProt Q9TU26)
Solute carrier family 3 (Activators of dibasic and neutral amino acid transport), member 2 (SLC3A2, UniProt Q5EA54)

Transport
Large Neutral Amino Acids: Cytosol => Extracellular Space; transporter in Cell Membrane

Enzyme or complex: SLC3A2/4F2hc Large neutral amino acids transporter small subunit 1